O-Antigen repeat unit biosynthesis - Lysinibacillus macroides
KEGG pathway lmac00542
Organism: Lysinibacillus macroides (Prokaryotes > Bacteria > Bacilli > Lysinibacillus)
Derived from the reference map by orthology, which does not show that the pathway is active here.
Class: Metabolism > Glycan biosynthesis and metabolism

## Genes
  I6G82_15150: undecaprenyl/decaprenyl-phosphate alpha-N-acetylglucosaminyl 1-phosphate transferase [K02851; EC 2.7.8.33, 2.7.8.35]
